CTP biosynthesis via de novo pathway in Faecalibacillus intestinalis

Class: Pyrimidine metabolism. Proteins placed by automatic annotation (unreviewed entries).

Sub-pathway: UDP from UMP (UMPK route)
Step 1 of 1: UMP kinase (EC 2.7.4.22). Genes: pyrH (C7U54_04590, A0A2T3G538)
  UMP + ATP = UDP + ADP [RHEA:24400]

Sub-pathway: CTP from UDP
Step 2 of 2: CTP synthase (glutamine hydrolyzing) (EC 6.3.4.2). Genes: pyrG (C7U54_09185, A0A2T3FYF0)
  UTP + L-glutamine + ATP + H2O = CTP + L-glutamate + ADP + phosphate + 2 H(+) [RHEA:26426]
  L-glutamine + H2O = L-glutamate + NH4(+) [RHEA:15889]
  UTP + NH4(+) + ATP = CTP + ADP + phosphate + 2 H(+) [RHEA:16597]
